Coenzyme F420 biosynthesis in Actinomadura physcomitrii

Class: Cofactor biosynthesis. Proteins placed by automatic annotation (unreviewed entries).

Member: phosphoenolpyruvate guanylyltransferase (EC 2.7.7.105). Genes: cofC (F8568_003195, A0A6I4M0W5)
  phosphoenolpyruvate + GTP + H(+) = enolpyruvoyl-2-diphospho-5'-guanosine + diphosphate [RHEA:30519]
